# Tfb2m
Organism: Mus musculus (translated from human by orthology)
Identifier: Q3TL26
Protein name: Dimethyladenosine transferase 2, mitochondrial

Regulation collected from pathway and interaction resources:
Foxp3 (Forkhead box protein P3) regulates transcription of Tfb2m [HTRIdb; PMID 20554955]
Nfe2l2 (Nuclear factor erythroid 2-related factor 2) induces transcription of Tfb2m [ExTRI, SIGNOR; PMID 15684387]
Nrf1 (Nuclear respiratory factor 1) induces transcription of Tfb2m [ENCODE-proximal, ExTRI, SIGNOR; PMID 15684387]
Binding partners, no direction known: Polrmt [HINT, HPRD; PMID 12068295, 21278163, 22003127, 29149603]; Tfam [HINT, HPRD; PMID 12897151, 29149603, 12068295]; Tfb2m [HINT, HPRD; PMID 12068295, 29149603]